49283.16 (emmamglass/ProbioticsAndWomensHealth): Fatty Acid Degradation
Organism: Paenibacillus thiaminolyticus
9 reactions and 18 genes.
The model file names no subsystems; reactions are grouped by the subsystem or pathway that their identifiers have in BiGG, VMH, KEGG or MetaCyc, so a group may be only a fragment of its pathway.
Gene identifiers with a prefix, such as eat:EAT1b_0815, appear to be sequence matches in KEGG and can belong to other species.

- Butyryl-CoA + FAD <-> Crotonyl-CoA + FADH2 in the cytosol. Butanoyl-CoA:oxygen 2-oxidoreductase (EC 1.3.3.6, 1.3.8.1, 1.3.99.-), encoded by eat:EAT1b_0815 or oih:OB1695 or ptb:DER53_09190 or fnu:FN1424 or fre:Franean1_4497.
- Crotonyl-CoA + H2O <-> (S)-3-Hydroxybutyryl-CoA in the cytosol. Probable Enoyl-Coa Hydratase/Isomerase (EC 4.2.1.-, 4.2.1.17, 4.2.1.55), encoded by bkw:BkAM31D_02965 or plv:ERIC2_c10000 or dex:HWD60_13890 or pir:VN12_13235.
- NAD + (S)-3-Hydroxybutyryl-CoA <-> NADH + H+ + Acetoacetyl-CoA in the cytosol. Long-Chain-3-Hydroxyacyl-Coa Dehydrogenase (EC 1.1.1.211, 1.1.1.35), encoded by pchi:PC41400_20880.
- 2 Acetyl-CoA <-> CoA + Acetoacetyl-CoA in the cytosol. Acetyl-Coa C-Acyltransferase, Putative / 3-Ketoacyl-Coa Thiolase, Putative (EC 2.3.1.9), encoded by cthm:CFE_1416 or aad:TC41_2178 or sth:STH720.
- 1-Alcohol + NAD <-> NADH + H+ + RCHO in the cytosol. primary_alcohol:NAD+ oxidoreductase (EC 1.1.1.1, 1.1.1.71), encoded by ara:Arad_2774 or pta:HPL003_24230.
- RCHO + H2O + NAD <-> Fatty acid + NADH + 2 H+ in the cytosol. Aldehyde:NAD+ oxidoreductase (EC 1.2.1.3, 1.2.1.5), encoded by pjd:Pjdr2_5985 or sld:T261_0279 or beo:BEH_02420.
- FADH2 + (2E)-Dodecenoyl-CoA -> FAD + Lauroyl-CoA in the cytosol. Lauroyl-CoA:(acceptor) 2,3-oxidoreductase (EC 1.3.3.6, 1.3.99.-, 1.3.99.13), encoded by ptb:DER53_09190 or fre:Franean1_4497.
- FADH2 + (2E)-Octenoyl-CoA -> FAD + Octanoyl-CoA in the cytosol. Octanoyl-CoA:oxygen 2-oxidoreductase (EC 1.3.3.6, 1.3.99.-, 1.3.99.13), encoded by ptb:DER53_09190 or fre:Franean1_4497.
- FADH2 + (2E)-Decenoyl-CoA -> FAD + Decanoyl-CoA in the cytosol. Decanoyl-CoA:(acceptor) 2,3-oxidoreductase (EC 1.3.3.6, 1.3.99.-, 1.3.99.13), encoded by ptb:DER53_09190 or fre:Franean1_4497.

Genes: bkw:BkAM31D_02965, plv:ERIC2_c10000, dex:HWD60_13890, pir:VN12_13235, eat:EAT1b_0815, oih:OB1695, ptb:DER53_09190, fnu:FN1424, fre:Franean1_4497, pjd:Pjdr2_5985, sld:T261_0279, beo:BEH_02420, ara:Arad_2774, pta:HPL003_24230, cthm:CFE_1416, aad:TC41_2178, sth:STH720, pchi:PC41400_20880